MapMan bin: Protein translocation > mitochondrion > outer mitochondrion membrane TOM translocation system > component Tom40
Species: Acer truncatum
Database: MapMan bin assignment (PLAZA 5.0)
Identifier: 23.2.1.6
Parent bin: Protein translocation > mitochondrion > outer mitochondrion membrane TOM translocation system

Genes assigned to this bin (1):
- Atru.chr12.1216
